Glycolysis in Candidatus Nanopelagicus limnes

Genome GCF_002287885.2 (Actinomycetota); 10 of 18 orthologous groups present.

- Pgi, Glucose-6-phosphate isomerase (COG0166; EC 5.3.1.9): B1s21122_RS02860 (WP_095680731.1, 501 aa)
  alpha-D-glucose 6-phosphate = beta-D-fructose 6-phosphate
- PfkA, 6-phosphofructokinase, ATP- or PPi-dependent (COG0205; EC 2.7.1.11;EC 2.7.1.90): B1s21122_RS02460 (WP_095680806.1, 341 aa)
  beta-D-fructose 6-phosphate + ATP = beta-D-fructose 1,6-bisphosphate + ADP + H(+); beta-D-fructose 6-phosphate + diphosphate = beta-D-fructose 1,6-bisphosphate + phosphate + H(+)
- RbsK, 6-phosphofructokinase, ribokinase family (COG0524; EC 2.7.1.11): B1s21122_RS00580 (WP_095681138.1, 300 aa), B1s21122_RS03715 (WP_095680573.1, 329 aa), B1s21122_RS04535 (WP_095680416.1, 316 aa)
  beta-D-fructose 6-phosphate + ATP = beta-D-fructose 1,6-bisphosphate + ADP + H(+)
- Fba1, Fructose bisphosphate aldolase, class I (COG3588; EC 4.1.2.13): B1s21122_RS03560 (WP_095680601.1, 297 aa)
  beta-D-fructose 1,6-bisphosphate = D-glyceraldehyde 3-phosphate + dihydroxyacetone phosphate
- TpiA, Triosephosphate isomerase (COG0149; EC 5.3.1.1): B1s21122_RS02845 (WP_223299088.1, 261 aa)
  D-glyceraldehyde 3-phosphate = dihydroxyacetone phosphate
- GapA, Glyceraldehyde-3-phosphate dehydrogenase (COG0057; EC 1.2.1.12): B1s21122_RS02835 (WP_095680735.1, 333 aa)
  D-glyceraldehyde 3-phosphate + phosphate + NAD(+) = (2R)-3-phospho-glyceroyl phosphate + NADH + H(+)
- Pgk, 3-phosphoglycerate kinase (COG0126; EC 2.7.2.3): B1s21122_RS02840 (WP_095680734.1, 394 aa)
  (2R)-3-phosphoglycerate + ATP = (2R)-3-phospho-glyceroyl phosphate + ADP
- GpmA, Phosphoglycerate mutase, BPG-dependent (COG0588; EC 5.4.2.11): B1s21122_RS00645 (WP_095681125.1, 248 aa)
  (2R)-2-phosphoglycerate = (2R)-3-phosphoglycerate
- Eno, Enolase (COG0148; EC 4.2.1.11): B1s21122_RS00960 (WP_095681072.1, 425 aa), B1s21122_RS01475 (WP_095680979.1, 423 aa)
  (2R)-2-phosphoglycerate = phosphoenolpyruvate + H2O
- PykF, Pyruvate kinase (COG0469; EC 2.7.1.40): B1s21122_RS02765 (WP_095680747.1, 480 aa)
  pyruvate + ATP = phosphoenolpyruvate + ADP + H(+)
Not found in this genome: Glk (COG0837), Hxk (COG5026), OxdD (COG2140), Pfk2 (COG4809), Fba (COG0191), FbaB (COG1830), GpmI (COG0696), ApgM (COG3635)
